Organism: Theobroma cacao
Source: CocoaCyc enzyme list, placed on PMN pathways by enzyme name (computationally predicted pathway/genome database)

Steps:
1. 5,6,7,8-tetrahydrobiopterin + L-tyrosine + dioxygen => L-dopa + 4a-hydroxy-L-erythro-5,6,7,8-tetrahydrobiopterin (EC 1.14.16.2)
   no enzyme is linked to this step in the database
2. L-dopa + 2-oxoglutarate <=> 3-(3,4-dihydroxyphenyl)pyruvate + L-glutamate (EC 2.6.1.49)
   no enzyme is linked to this step in the database
3. 3-(3,4-dihydroxyphenyl)pyruvate + NAD(P)H + H+ => (R)-3-(3,4-dihydroxyphenyl)lactate + NAD(P)+ (EC 1.1.1.237)
   enzyme: hydroxyphenyllactate dehydrogenase, encoded by Thecc.06G092000, Thecc.06G091900
4. (R)-3-(3,4-dihydroxyphenyl)lactate + (E)-caffeoyl-CoA => rosmarinate + coenzyme A (EC 2.3.1.140)
   no enzyme is linked to this step in the database

Genes (2): Thecc.06G092000, Thecc.06G091900

Pathway name: rosmarinic acid biosynthesis II

Identifier: PWY-5049
Pathway class: Rosmarinate Biosynthesis
Part of: superpathway of rosmarinic acid biosynthesis
Evidence in the reference record: computational

Summary (from the reference record of this pathway):
General background: Rosmarinic acid (RA) is an ester of caffeic acid and 3,4-dihydrophenyllactic acid and is widely spread in species of the Lamiaceae and Boraginaceae [PMID 12482446] but also occurs in lower plants such as ferns and hornworts [PMID 12721853]. RA biosynthesis has been first investigated in Mentha arvense and Mentha piperita [PMID 5484678] confirming the involvement of two parallel pathways for the making of rosmarinic acid. The metabolic origin for the formation of the two crucial compounds coumaroyl-CoA and 4-hydroxyphenyllactate was identified as L-phenylalanine and L-tyrosine, respectively. Further research led to the clarification of the biosynthetic route in Coleus blumei (syn. Solenostemon scutellarioides) [PMID 12482446]. About the pathway: The most experimental support for the RA biosynthesis has been obtained from species of the Lamiaceae family (Coleus blumei, Anchusa officinalis) elucidating the detailed enzymatic steps resulting in the formation of RA (rosmarinic acid biosynthesis I). However, several enzymes of this pathway possess the ability to convert different substrates with comparable efficiency indicating that the production of rosmarinic acid may also be accomplished via a pathway variant (this pathway). Two crucial steps in the RA biosynthetic route comprise the reduction of 4-hydroxyphenylpyruvate to 4-hydroxyphenyllactate (hydroxyphenylpyruvate reductase - [PMID 15284489]) and the subsequent connection of this RA intermediate with coumaroyl-CoA in a transesterification reaction catalyzed by rosmarinic acid synthase. In addition to their usual monohydroxylated substrates both enzymes convert readily the corresponding dihydroxylated substrates to 3,4-dihydroxyphenyllactic acid (DHPL) [PMID 15284489]and rosmarinic acid, respectively. The enzyme catalyzing the entry step into this potential pathway is tyrosine hydroxylase (EC 1.14.16.2) and has been purified from Portulaca grandiflora. The formation of L-3,4-dihydroxyphenylalanine (DOPA) can also be accomplished by the action of polyphenol oxidases (EC 1.10.3.1) (e.g. [PMID 7948897]). The following reaction (transamination to 3,4-dihydroxypyruvate) has been found to be occurring in animals and bacteria but remains to be validated for plants. It is not known precisely at what stage in the rosmarinic acid biosynthesis the two hydroxygroups in the 3- and 3'-position of the phenolic rings are introduced. At present the depicted pathway can not be ruled out but it is more likely that the major biogenesis of RA proceeds via the pathway described in rosmarinic acid biosynthesis I.
